pAo_NRRL_35890 (panAsp-GEM): Nucleotide salvage pathway
Organism: Aspergillus oryzae
59 reactions and 18 genes.

1. S-methyl-5-thioadenosine phosphorylase, EC 2.4.2.1
   deoxyinosine + phosphate ⇌ 2-deoxyribose 1-phosphate + hypoxanthine  (cytoplasm)
   Genes: cluster_3317

2. S-methyl-5-thioadenosine phosphorylase, EC 2.4.2.1
   hypoxanthine + D-ribose 1-phosphate ⇌ inosine + phosphate  (cytoplasm)
   Genes: cluster_3317

3. Adenosine kinase, EC 2.7.1.73
   ATP + inosine → ADP + IMP  (cytoplasm)
   Genes: cluster_11822

4. 5-nucleotidase, EC 3.1.3.5
   IMP + H2O → inosine + phosphate  (cytoplasm)
   Genes: cluster_847

5. Xanthine-guanine phosphoribosyltransferase, EC 2.4.2.8
   hypoxanthine + 5-phospho-alpha-D-ribose 1-diphosphate → IMP + diphosphate  (cytoplasm)
   Genes: cluster_14428

6. S-methyl-5-thioadenosine phosphorylase, EC 2.4.2.1
   deoxyadenosine + phosphate ⇌ adenine + 2-deoxyribose 1-phosphate  (cytoplasm)
   Genes: cluster_3317

7. Adenine phosphoribosyltransferase, EC 2.4.2.7
   adenine + 5-phospho-alpha-D-ribose 1-diphosphate → AMP + diphosphate  (cytoplasm)
   Genes: cluster_14760

8. S-methyl-5-thioadenosine phosphorylase, EC 2.4.2.1
   adenine + D-ribose 1-phosphate ⇌ adenosine + phosphate  (cytoplasm)
   Genes: cluster_3317

9. Adenosine deaminase, EC 3.5.4.4
   adenosine + H2O → inosine + NH3  (cytoplasm)
   Genes: cluster_10778 or cluster_11909 or cluster_2909

10. Purine nucleosidase, EC 3.2.2.1
   adenosine + H2O → adenine + D-ribose  (cytoplasm)
   Genes: cluster_7713

11. Adenosine deaminase, EC 3.5.4.2
   adenine + H2O → hypoxanthine + NH3  (cytoplasm)
   Genes: cluster_11909

12. Adenosine kinase, EC 2.7.1.20
   adenosine + ATP → ADP + AMP  (cytoplasm)
   Genes: cluster_11822

13. S-methyl-5-thioadenosine phosphorylase, EC 2.4.2.1
   deoxyguanosine + phosphate ⇌ 2-deoxyribose 1-phosphate + guanine  (cytoplasm)
   Genes: cluster_3317

14. S-methyl-5-thioadenosine phosphorylase, EC 2.4.2.1
   guanosine + phosphate ⇌ guanine + D-ribose 1-phosphate  (cytoplasm)
   Genes: cluster_3317

15. Xanthine-guanine phosphoribosyltransferase, EC 2.4.2.8
   guanine + 5-phospho-alpha-D-ribose 1-diphosphate → GMP + diphosphate  (cytoplasm)
   Genes: cluster_14428

16. 5-nucleotidase, EC 3.1.3.5
   GMP + H2O → guanosine + phosphate  (cytoplasm)
   Genes: cluster_847

17. Purine nucleosidase, EC 3.2.2.1
   guanosine + H2O → guanine + D-ribose  (cytoplasm)
   Genes: cluster_7713

18. Adenosine kinase, EC 2.7.1.73
   ATP + guanosine → ADP + GMP  (cytoplasm)
   Genes: cluster_11822

19. S-methyl-5-thioadenosine phosphorylase, EC 2.4.2.1
   D-ribose 1-phosphate + xanthine ⇌ phosphate + xanthosine  (cytoplasm)
   Genes: cluster_3317

20. Xanthine-guanine phosphoribosyltransferase, EC 2.4.2.22
   5-phospho-alpha-D-ribose 1-diphosphate + xanthine → diphosphate + xanthosine 5'-phosphate  (cytoplasm)
   Genes: cluster_14428

21. 5-nucleotidase, EC 3.1.3.5
   xanthosine 5'-phosphate + H2O → phosphate + xanthosine  (cytoplasm)
   Genes: cluster_847

22. Adenylate kinase, EC 2.7.4.3
   AMP + ATP ⇌ 2 ADP  (cytoplasm)
   Genes: cluster_14819 or cluster_15188

23. Adenylate kinase, EC 2.7.4.3
   AMP + GTP ⇌ ADP + GDP  (cytoplasm)
   Genes: cluster_14819

24. Adenylate kinase, EC 2.7.4.3
   AMP + ATP ⇌ 2 ADP  (mitochondrion)
   Genes: cluster_15188

25. Adenylate kinase, EC 2.7.4.3
   AMP + GTP ⇌ ADP + GDP  (mitochondrion)
   Genes: cluster_15188

26. Adenylate kinase, EC 2.7.4.3
   AMP + ITP ⇌ ADP + IDP  (mitochondrion)
   Genes: cluster_15188

27. Nucleoside diphosphate kinase, EC 2.7.4.6
   ATP + UDP ⇌ ADP + UTP  (cytoplasm)
   Genes: cluster_17905

28. Ribonucleoside-triphosphate reductase, EC 1.17.4.2
   thioredoxin dithiol + UTP → dUTP + thioredoxin disulfide  (cytoplasm)
   Genes: cluster_10561

29. Nucleoside diphosphate kinase, EC 2.7.4.6
   ATP + dUDP ⇌ ADP + dUTP  (cytoplasm)
   Genes: cluster_17905

30. Nucleoside diphosphate kinase, EC 2.7.4.6
   ATP + GDP ⇌ ADP + GTP  (cytoplasm)
   Genes: cluster_17905

31. Adenylate kinase, EC 2.7.4.11
   ATP + dAMP ⇌ ADP + dADP  (cytoplasm)
   Genes: cluster_14819 or cluster_15188

32. Nucleoside diphosphate kinase, EC 2.7.4.6
   ATP + dADP ⇌ ADP + dATP  (cytoplasm)
   Genes: cluster_17905

33. Pyrimidine-5-nucleotide nucleosidase, EC 3.2.2.10
   CMP + H2O → cytosine + D-ribose 5-phosphate  (cytoplasm)

34. 5-nucleotidase, EC 3.1.3.5
   dUMP + H2O → deoxyuridine + phosphate  (cytoplasm)
   Genes: cluster_847

35. 5-nucleotidase, EC 3.1.3.5
   dTMP + H2O → thymidine + phosphate  (cytoplasm)
   Genes: cluster_847

36. 5-nucleotidase, EC 3.1.3.5
   dAMP + H2O → deoxyadenosine + phosphate  (cytoplasm)
   Genes: cluster_847

37. 5-nucleotidase, EC 3.1.3.5
   dGMP + H2O → deoxyguanosine + phosphate  (cytoplasm)
   Genes: cluster_847

38. 5-nucleotidase, EC 3.1.3.5
   dCMP + H2O → deoxycytidine + phosphate  (cytoplasm)
   Genes: cluster_847

39. 5-nucleotidase, EC 3.1.3.5
   CMP + H2O → cytidine + phosphate  (cytoplasm)
   Genes: cluster_847

40. 5-nucleotidase, EC 3.1.3.5
   AMP + H2O → adenosine + phosphate  (cytoplasm)
   Genes: cluster_847

41. Ribonucleoside-diphosphate reductase, EC 1.17.4.1
   ADP + thioredoxin dithiol → dADP + thioredoxin disulfide  (cytoplasm)
   Genes: cluster_3126

42. Ribonucleoside-diphosphate reductase, EC 1.17.4.1
   GDP + thioredoxin dithiol → dGDP + thioredoxin disulfide  (cytoplasm)
   Genes: cluster_3126

43. Nucleoside diphosphate kinase, EC 2.7.4.6
   ATP + dGDP ⇌ ADP + dGTP  (cytoplasm)
   Genes: cluster_17905

44. Ribonucleoside-diphosphate reductase, EC 1.17.4.1
   thioredoxin dithiol + UDP → dUDP + thioredoxin disulfide  (cytoplasm)
   Genes: cluster_3126

45. Ribonucleoside-triphosphate reductase, EC 1.17.4.2
   ATP + thioredoxin dithiol → dATP + thioredoxin disulfide  (cytoplasm)
   Genes: cluster_10561

46. Ribonucleoside-triphosphate reductase, EC 1.17.4.2
   GTP + thioredoxin dithiol → dGTP + thioredoxin disulfide  (cytoplasm)
   Genes: cluster_10561

47. Nucleoside diphosphatase, EC 3.6.1.6
   H2O + UDP → phosphate + UMP  (cytoplasm)
   Genes: cluster_4462 or cluster_6798

48. 5-nucleotidase, EC 3.1.3.5
   UMP + H2O → phosphate + uridine  (cytoplasm)
   Genes: cluster_847

49. Nucleoside diphosphatase, EC 3.6.1.6
   GDP + H2O → GMP + phosphate  (cytoplasm)
   Genes: cluster_4462 or cluster_6798

50. Thymidylate kinase, EC 2.7.4.9
   ATP + dTMP ⇌ ADP + dTDP  (cytoplasm)
   Genes: cluster_15783

51. Nucleoside diphosphate kinase, EC 2.7.4.6
   ATP + dTDP ⇌ ADP + dTTP  (cytoplasm)
   Genes: cluster_17905

52. Uridylate kinase, EC 2.7.4.14
   ATP + dCMP ⇌ ADP + dCDP  (cytoplasm)
   Genes: cluster_15353

53. Nucleoside diphosphate kinase, EC 2.7.4.6
   ATP + dCDP ⇌ ADP + dCTP  (cytoplasm)
   Genes: cluster_17905

54. Uridylate kinase, EC 2.7.4.14
   ATP + CMP ⇌ ADP + CDP  (cytoplasm)
   Genes: cluster_15353

55. Nucleoside diphosphate kinase, EC 2.7.4.6
   ATP + CDP ⇌ ADP + CTP  (cytoplasm)
   Genes: cluster_17905

56. Ribonucleoside-triphosphate reductase, EC 1.17.4.2
   CTP + thioredoxin dithiol → dCTP + thioredoxin disulfide  (cytoplasm)
   Genes: cluster_10561

57. Ribonucleoside-diphosphate reductase, EC 1.17.4.1
   CDP + thioredoxin dithiol → dCDP + thioredoxin disulfide  (cytoplasm)
   Genes: cluster_3126

58. Adenylate kinase, EC 2.7.4.3
   AMP + ITP ⇌ ADP + IDP  (cytoplasm)
   Genes: cluster_14819

59. Nucleoside diphosphate kinase, EC 2.7.4.6
   ATP + IDP ⇌ ADP + ITP  (cytoplasm)
   Genes: cluster_17905